Organism: Xenopus tropicalis

Ligands in cell-cell communication lists:
- bmp10: listed by ConnectomeDB2025; inferred from the human pair; PMID 21737454
- bmp2: listed by ConnectomeDB2025; inferred from the human pair; PMID 9872992
- bmp7: listed by ConnectomeDB2025; inferred from the human pair; PMID 9872992
- gdf2: listed by ConnectomeDB2025; inferred from the human pair; PMID 17311849, 21737454, 28564608
- inhba: listed by ConnectomeDB2025; inferred from the human pair; PMID 9872992
- lgals3: listed by ConnectomeDB2025; inferred from the human pair; PMID 31540324
- sparc: listed by ConnectomeDB2025; inferred from the human pair; PMID 21708981
- tgfb1: listed by ConnectomeDB2025; inferred from the human pair; PMID 9872992

Receptor: eng